Organism: Anthoceros agrestis
Source: MapMan bin assignment (PLAZA 5.0)

Genes assigned to this bin (2):
- AagrBONN_evm.TU.Sc2ySwM_228.3694
- AagrBONN_evm.TU.Sc2ySwM_340.350

MapMan bin: Protein homeostasis > protein quality control > cytosolic  Hsp70 chaperone system > chaperone (Hsp70)
Identifier: 19.1.5.1
Parent bin: Protein homeostasis > protein quality control > cytosolic  Hsp70 chaperone system
